Organism: Cronobacter sakazakii ATCC BAA-894. Proteins placed by automatic annotation (unreviewed entries).

Sub-pathway: glutathione from L-cysteine and L-glutamate
Step 2 of 2: glutathione synthase (EC 6.3.2.3). Genes: gshB (ESA_00395, A7MJS0)
  gamma-L-glutamyl-L-cysteine + glycine + ATP = glutathione + ADP + phosphate + H(+) [RHEA:13557]

Pathway: glutathione biosynthesis (sulfur metabolism) in Cronobacter sakazakii ATCC BAA-894.
